EMBL GEMs Chryseobacterium indologenes AA5: Alternate Carbon Metabolism
Organism: Chryseobacterium indologenes AA5
81 reactions and 63 genes.
The model file names no subsystems; reactions are grouped by the subsystem or pathway that their identifiers have in BiGG, VMH, KEGG or MetaCyc, so a group may be only a fragment of its pathway.

- H+ + NADH + 2-Dehydro-D-gluconate => D-Gluconate + NAD+ in the cytosol. 2-dehydro-D-gluconate reductase (NADH), encoded by WP_079242192.1.
- 5-Dehydro-D-gluconate + H+ + NADPH <=> D-Gluconate + NADP+ in the cytosol. 5-dehydro-D-gluconate reductase (EC 1.1.1.69), encoded by WP_079241498.1.
- D-Ribulose 5-phosphate <=> D-Arabinose 5-phosphate in the cytosol. Arabinose-5-phosphate isomerase (EC 5.3.1.13), encoded by WP_079241933.1.
- 1,4-alpha-D-glucan => Maltohexaose in the cytosol. Alpha-amylase, encoded by WP_079243989.1.
- Maltose + Maltohexaose => D-Glucose + Maltoheptaose in the cytosol. Amylomaltase (maltohexaose) (EC 2.4.1.25), encoded by WP_079240301.1.
- Maltoheptaose => Maltopentaosyltrehalose in the cytosol. Maltooligosyltrehalose synthase (maltoheptaose), no gene assigned.
- H2O + Maltopentaosyltrehalose => Maltopentaose + Trehalose in the cytosol. Maltooligosyltrehalose trehalohydrolase (maltopentaosyltrehalose), encoded by WP_079243521.1.
- Maltose + Maltopentaose => D-Glucose + Maltohexaose in the cytosol. Amylomaltase (maltopentaose) (EC 2.4.1.25), encoded by WP_079240301.1.
- Maltohexaose => Maltotetraosyltrehalose in the cytosol. Maltooligosyltrehalose synthase (maltohexaose), no gene assigned.
- H2O + Maltotetraosyltrehalose => Maltotetraose + Trehalose in the cytosol. Maltooligosyltrehalose trehalohydrolase (maltotetraosyltrehalose), encoded by WP_079243521.1.
- Maltose + Maltotetraose => D-Glucose + Maltopentaose in the cytosol. Amylomaltase (maltotetraose) (EC 2.4.1.25), encoded by WP_079240301.1.
- Maltopentaose => Maltotriosyltrehalose in the cytosol. Maltooligosyltrehalose synthase (maltopentaose), no gene assigned.
- H2O + Maltotriosyltrehalose => Maltotriose + Trehalose in the cytosol. Maltooligosyltrehalose trehalohydrolase (maltotriosyltrehalose), encoded by WP_079243521.1.
- Maltose + Maltotriose => D-Glucose + Maltotetraose in the cytosol. Amylomaltase (maltotriose) (EC 2.4.1.25), encoded by WP_079240301.1.
- Maltotetraose => Maltosyltrehalose in the cytosol. Maltooligosyltrehalose synthase (maltotetraose), no gene assigned.
- H2O + Maltosyltrehalose => Maltose + Trehalose in the cytosol. Maltooligosyltrehalose trehalohydrolase (maltosyltrehalose), encoded by WP_079243521.1.
- H2O + Trehalose => 2 D-Glucose in the cytosol. Alpha,alpha-trehalase (EC 3.2.1.28), encoded by WP_079243095.1.
- N-acetylmuramate 6-phosphate + H2O => N-Acetyl-D-glucosamine 6-phosphate + D-Lactate in the cytosol. N-acetylmuramate 6-phosphate hydrolase (EC 4.2.1.126), no gene assigned.
- D-Glyceraldehyde + H+ + NADH <=> Glycerol + NAD+ in the cytosol. Alcohol dehydrogenase (glycerol) (EC 1.1.1.72), no gene assigned.
- ATP + Glycerol => ADP + Glycerol 3-phosphate + H+ in the cytosol. Glycerol kinase (EC 2.7.1.30), encoded by WP_079240241.1.
- Glycerol 3-phosphate + NADP+ <=> Dihydroxyacetone phosphate + H+ + NADPH in the cytosol. Glycerol-3-phosphate dehydrogenase (NADP) (EC 1.1.1.94), encoded by WP_079240525.1.
- Dihydroxyacetone phosphate + H2O => Dihydroxyacetone + Phosphate in the cytosol. Alkaline phosphatase (EC 3.1.3.2), encoded by WP_079243396.1 or WP_079243923.1.
- D-Tagatose 1,6-biphosphate <=> Dihydroxyacetone phosphate + Glyceraldehyde 3-phosphate in the cytosol. Tagatose-bisphosphate aldolase (EC 4.1.2.40), no gene assigned.
- NAD+ + Butanol <=> Butanal + H+ + NADH in the cytosol. Alcohol dehydrogenase (butanol) (EC 1.1.1, 1.1.1.-), no gene assigned.
- H2O + NADP+ + Propanal => 2 H+ + NADPH + Propionate (n-C3:0) in the cytosol. Aldehyde dehydrogenase (propanal, NADP), encoded by WP_079242775.1.
- ATP + CoA + Propionate (n-C3:0) => ADP + Phosphate + Propanoyl-CoA in the cytosol. Acetate-CoA ligase (ADP-forming) (EC 6.2.1.13), encoded by WP_079241210.1.
- H2O + Oxaloacetate + Propanoyl-CoA => 2-Methylcitrate + CoA + H+ in the cytosol. 2-methylcitrate synthase (EC 2.3.3.5), encoded by WP_079240734.1.
- 2-Methylcitrate => Cis-2-Methylaconitate + H2O in the cytosol. 2-methylcitrate dehydratase (EC 4.2.1.79), encoded by WP_079240733.1.
- Cis-2-Methylaconitate + H2O <=> Methylisocitrate in the cytosol. 2-methylisocitrate dehydratase (EC 4.2.1.99), encoded by WP_079243471.1.
- Methylisocitrate <=> Pyruvate + Succinate in the cytosol. Methylisocitrate lyase (EC 4.1.3.30), encoded by WP_079240735.1.
- Propanoyl-CoA + Succinate => Propionate (n-C3:0) + Succinyl-CoA in the cytosol. Propanoyl-CoA: succinate CoA-transferase (EC 2.8.3.1), encoded by WP_079240645.1.
- Succinyl-CoA => (S)-Methylmalonyl-CoA in the cytosol. Methylmalonyl-CoA mutase, encoded by WP_079243516.1.
- (R)-Methylmalonyl-CoA <=> (S)-Methylmalonyl-CoA in the cytosol. Methylmalonyl-CoA epimerase (EC 5.1.99.1), encoded by WP_062675576.1.
- Succinyl-CoA => (R)-Methylmalonyl-CoA in the cytosol. Methylmalonyl-CoA mutase (EC 5.4.99.2), encoded by WP_079241123.1 or WP_079243516.1.
- D-Altronate => 2-Dehydro-3-deoxy-D-gluconate + H2O in the cytosol. Altronate hydrolase (EC 4.2.1.7), encoded by WP_079241504.1.
- 2-Dehydro-3-deoxy-D-gluconate + ATP => 2-Dehydro-3-deoxy-D-gluconate 6-phosphate + ADP + H+ in the cytosol. 2-dehydro-3-deoxygluconokinase (EC 2.7.1.45), encoded by WP_079241500.1.
- D Arabinose <=> D-Ribulose in the cytosol. L-fucose isomerase (EC 5.3.1.3), encoded by WP_079243742.1.
- ATP + Deoxyribose => 2-Deoxy-D-ribose 5-phosphate + ADP + H+ in the cytosol. Deoxyribokinase (EC 2.7.1.15), encoded by WP_034699029.1.
- 2-Deoxy-D-ribose 5-phosphate => Acetaldehyde + Glyceraldehyde 3-phosphate in the cytosol. Deoxyribose-phosphate aldolase (EC 4.1.2.4), encoded by WP_079243129.1.
- Acetaldehyde + H2O + NAD+ => Acetate + 2 H+ + NADH in the cytosol. Aldehyde dehydrogenase (acetaldehyde, NAD) (EC 1.2.1.5), encoded by WP_079241550.1 or WP_079241726.1 or WP_079241879.1 or WP_079242182.1 or WP_079242775.1.
- Acetaldehyde + H2O + NADP+ => Acetate + 2 H+ + NADPH in the cytosol. Aldehyde dehydrogenase (acetaldehyde, NADP) (EC 1.2.1.5), encoded by WP_079242775.1.
- 2-Deoxy-D-ribose 1-phosphate <=> 2-Deoxy-D-ribose 5-phosphate in the cytosol. Phosphopentomutase 2 (deoxyribose) (EC 5.4.2.7), no gene assigned.
- D-tartrate => H2O + Oxaloacetate in the cytosol. D(-)-tartrate dehydratase (EC 4.2.1.81), encoded by WP_079243525.1.
- D-Glucosamine 6-phosphate + H2O => D-Fructose 6-phosphate + Ammonium in the cytosol. Glucosamine-6-phosphate deaminase (EC 3.5.99.6), encoded by WP_079242755.1.
- D-Mannose 6-phosphate <=> D-Fructose 6-phosphate in the cytosol. Mannose-6-phosphate isomerase (EC 5.3.1.8), encoded by WP_079240111.1.
- Alpha-D-Galactose 1-phosphate + H2O => D-Galactose + Phosphate in the periplasm. D-galactose 1-phosphatase (EC 3.1.3.94), encoded by WP_079241886.1.
- Galactitol 1-phosphate + NAD+ <=> H+ + NADH + D-Tagatose 6-phosphate in the cytosol. Galactitol-1-phosphate dehydrogenase (EC 1.1.1.251, 1.1.1.), no gene assigned.
- ATP + D-Tagatose 6-phosphate => ADP + H+ + D-Tagatose 1,6-biphosphate in the cytosol. Phosphofructokinase (EC 2.7.1.56), encoded by WP_079243150.1.
- D-Glucuronate <=> D-Fructuronate in the cytosol. Glucuronate isomerase (D-glucuronate) (EC 5.3.1.12), encoded by WP_079241499.1.
- D-Mannonate + NAD+ <=> D-Fructuronate + H+ + NADH in the cytosol. Mannonate oxidoreductase (EC 1.1.1.57), encoded by WP_079243861.1.
- D-Galacturonate <=> D-Tagaturonate in the cytosol. Glucuronate isomerase (D-galacturonate) (EC 5.3.1.12), encoded by WP_079241499.1.
- D-Altronate + NAD+ <=> H+ + NADH + D-Tagaturonate in the cytosol. Tagaturonate reductase (EC 1.1.1.58), encoded by WP_079241503.1.
- ATP + D-Mannose => ADP + H+ + D-Mannose 6-phosphate in the cytosol. Hexokinase (D-mannose:ATP) (EC 2.7.1.7), no gene assigned.
- D-Mannose 1-phosphate <=> D-Mannose 6-phosphate in the cytosol. Phosphomannomutase (EC 5.4.2.8), encoded by WP_079241830.1 or WP_079243652.1.
- ATP + D-Fructose => ADP + D-Fructose 6-phosphate + H+ in the cytosol. Hexokinase (D-fructose:ATP) (EC 2.7.1.4), encoded by WP_079240841.1.
- Hydroxypyruvate <=> 2-Hydroxy-3-oxopropanoate in the cytosol. Hydroxypyruvate isomerase (EC 5.3.1.22), no gene assigned.
- 2-Hydroxy-3-oxopropanoate + H+ + NADH <=> (R)-Glycerate + NAD+ in the cytosol. Tartronate semialdehyde reductase (EC 1.1.1.60), encoded by WP_079241658.1.
- H+ + Hydroxypyruvate + NADH => (R)-Glycerate + NAD+ in the cytosol. Hydroxypyruvate reductase (NADH) (EC 1.1.1.81), encoded by WP_079241400.1 or WP_079242192.1.
- H+ + Hydroxypyruvate + NADPH => (R)-Glycerate + NADP+ in the cytosol. Hydroxypyruvate reductase (NADPH) (EC 1.1.1.81), encoded by WP_079242192.1.
- Myo-Inositol + NADP+ <=> H+ + NADPH + 2-Inosose in the cytosol. Ketoinositol reductase, no gene assigned.
- H2O + Lactose => D-Galactose + D-Glucose in the cytosol. B-galactosidase (EC 3.2.1.23), encoded by WP_079242221.1.
- ATP + D-Galactose <=> ADP + Alpha-D-Galactose 1-phosphate + H+ in the cytosol. Galactokinase (EC 2.7.1.6), encoded by WP_079242747.1.
- Alpha-D-Galactose 1-phosphate + UDPglucose <=> D-Glucose 1-phosphate + UDPgalactose in the cytosol. UDPglucose--hexose-1-phosphate uridylyltransferase (EC 2.7.7.12), encoded by WP_079242748.1.
- D-Glucose 1-phosphate <=> D-Glucose 6-phosphate in the cytosol. Phosphoglucomutase (EC 5.4.2.5), encoded by WP_079241432.1 or WP_079242886.1.
- UDPglucose <=> UDPgalactose in the cytosol. UDPglucose 4-epimerase (EC 5.1.3.2), encoded by WP_079240659.1 or WP_079241119.1 or WP_079241190.1 or WP_079242683.1 or WP_079242756.1 or WP_079242935.1.
- H2O + Lactose => D-Galactose + D-Glucose in the periplasm. B-galactosidase (EC 3.2.1.23), encoded by WP_079242221.1.
- H2O + L-Lactaldehyde + NAD+ => 2 H+ + L-Lactate + NADH in the cytosol. Lactaldehyde dehydrogenase (EC 1.2.1.22), encoded by WP_079241726.1 or WP_079242775.1.
- H+ + L-Lactaldehyde + NADH <=> (S)-Propane-1,2-diol + NAD+ in the cytosol. Lacaldehyde reductase (S-propane-1,2-diol forming) (EC 1.1.1.77), encoded by WP_079241879.1.
- D-Malate + NAD+ => CO2 + NADH + Pyruvate in the cytosol. Malate decarboxylating oxidoreductase (decarboxylating) (EC 1.1.1.83), no gene assigned.
- D-Mannonate => 2-Dehydro-3-deoxy-D-gluconate + H2O in the cytosol. D-mannonate hydrolyase (EC 4.2.1.8), no gene assigned.
- ATP + CoA + Phenylacetic acid => AMP + Phenylacetyl-CoA + Diphosphate in the cytosol. Phenylacetate-CoA ligase (EC 6.2.1.30), encoded by WP_079240344.1.
- H+ + NADPH + O2 + Phenylacetyl-CoA => H2O + NADP+ + Ring 1,2-epoxyphenylacetyl-CoA in the cytosol. Ring 1,2-phenylacetyl-CoA epoxidase (NADPH), no gene assigned.
- Ring 1,2-epoxyphenylacetyl-CoA <=> 2-oxepin-2(3H)-ylideneacetyl-CoA in the cytosol. Ring 1,2-epoxyphenylacetyl-CoA isomerase (oxepin-CoA forming), encoded by WP_079240349.1.
- 2-oxepin-2(3H)-ylideneacetyl-CoA + 2 H2O + NADP+ => 3-oxo-5,6-dehydrosuberyl-CoA + 2 H+ + NADPH in the cytosol. Oxepin-CoA hydrolase/ 3-oxo-5,6-dehydrosuberyl-CoA semialdehyde dehydrogenase (NADP+), encoded by WP_079240354.1.
- 3-oxo-5,6-dehydrosuberyl-CoA + CoA => 2,3-dehydroadipyl-CoA + Acetyl-CoA in the cytosol. 3-oxo-5,6-dehydrosuberyl-CoA thiolase (EC 2.3.1.223), encoded by WP_079240349.1 and WP_079240352.1.
- 2,3-dehydroadipyl-CoA + H2O <=> (3S)-3-Hydroxyadipyl-CoA in the cytosol. 2,3-dehydroadipyl-CoA hydratase (EC 4.2.1.17), no gene assigned.
- (3S)-3-Hydroxyadipyl-CoA + NAD+ <=> H+ + NADH + 3-Oxoadipyl-CoA in the cytosol. 3-hydroxyadipyl-CoA dehydrogenase (NAD+) (EC 1.1.1.35), encoded by WP_079240350.1.
- 2-Phosphoglycolate + H2O => Glycolate + Phosphate in the cytosol. Phosphoglycolate phosphatase (EC 3.1.3.18), encoded by WP_079241323.1 or WP_079241438.1 or WP_079244021.1.
- ATP + D-Ribose => ADP + H+ + Alpha-D-Ribose 5-phosphate in the cytosol. Ribokinase (EC 2.7.1.15), encoded by WP_034699029.1.
- H2O + Alpha,alpha'-Trehalose 6-phosphate => D-Glucose 6-phosphate + D-Glucose in the cytosol. Trehalose-6-phosphate hydrolase (EC 3.2.1.93), encoded by WP_079242784.1.
- H2O + Trehalose => 2 D-Glucose in the periplasm. Alpha,alpha-trehalase (periplasm) (EC 3.2.1.28), encoded by WP_079243095.1.